Organism: Setaria italica
Source: MapMan bin assignment (PLAZA 5.0)

Component (1):
Seita.4G257700

Component (1):
Seita.2G146100

SUMO-ligase component (1):
Seita.3G146900

MapMan bin: DNA damage response > homologous recombination repair (HR) > Smc5-Smc6 complex > NSE2-SMC5-SMC6 subcomplex
Identifier: 14.3.6.1
Parent bin: DNA damage response > homologous recombination repair (HR) > Smc5-Smc6 complex
Child terms with annotated genes: DNA damage response > homologous recombination repair (HR) > Smc5-Smc6 complex > NSE2-SMC5-SMC6 subcomplex > component SMC5 (1); DNA damage response > homologous recombination repair (HR) > Smc5-Smc6 complex > NSE2-SMC5-SMC6 subcomplex > component SMC6 (1); DNA damage response > homologous recombination repair (HR) > Smc5-Smc6 complex > NSE2-SMC5-SMC6 subcomplex > SUMO-ligase component HYP2/NSE2 (1)
